Organism: Komagataeibacter saccharivorans. Proteins placed by automatic annotation (unreviewed entries).

Member: molybdopterin synthase (EC 2.8.1.12). Genes: moaE (CD178_02251, A0A347WDQ9), moaE1 (CD178_03057, A0A347WG08)
  2 [molybdopterin-synthase sulfur-carrier protein]-C-terminal-Gly-aminoethanethioate + cyclic pyranopterin phosphate + H2O = molybdopterin + 2 [molybdopterin-synthase sulfur-carrier protein]-C-terminal Gly-Gly + 2 H(+) [RHEA:26333]
Member: molybdopterin molybdotransferase (EC 2.10.1.1). Genes: moeA_1 (CD178_02367, A0A347WE23), moeA_2 (CD178_02731, A0A347WF35)
  adenylyl-molybdopterin + molybdate = Mo-molybdopterin + AMP + H(+) [RHEA:35047]
Member: GTP 3',8-cyclase (EC 4.1.99.22). Genes: moaA (CD178_02390, A0A347WE46), moaA (CD178_03059, A0A347WG10)
  GTP + AH2 + S-adenosyl-L-methionine = (8S)-3',8-cyclo-7,8-dihydroguanosine 5'-triphosphate + 5'-deoxyadenosine + L-methionine + A + H(+) [RHEA:49576]
Member: cyclic pyranopterin monophosphate synthase (EC 4.6.1.17). Genes: moaC (CD178_02184, A0A347WDJ3)
  (8S)-3',8-cyclo-7,8-dihydroguanosine 5'-triphosphate = cyclic pyranopterin phosphate + diphosphate [RHEA:49580]
Other members. Genes: moaB (CD178_01423, A0A347WBF8)

Pathway: molybdopterin biosynthesis (cofactor biosynthesis) in Komagataeibacter saccharivorans.
